A KEGG organism pathway
Organism: Chromohalobacter israelensis (Prokaryotes > Bacteria > other Gammaproteobacteria > Chromohalobacter)
Projected from a reference pathway through KEGG orthologs, so not all of it need apply to this organism.

## Reaction sequence 1 (genes listed for only part of it)
(1) L-Glutamate => 4-Aminobutanoate. Reaction R00261. No gene is listed for this step.
(2) 4-Aminobutanoate <=> Succinate semialdehyde. 4-Aminobutanoate + 2-Oxoglutarate <=> Succinate semialdehyde + L-Glutamate (R01648, EC 2.6.1.19). Catalysed by 4-aminobutyrate aminotransferase / (S)-3-amino-2-methylpropionate transaminase / 5-aminovalerate transaminase: Csal_1289.
(3) Succinate semialdehyde => Succinate. Succinate semialdehyde + NAD+ + H2O <=> Succinate + NADH + H+ (R00713, EC 1.2.1.16). Catalysed by succinate-semialdehyde dehydrogenase / glutarate-semialdehyde dehydrogenase: Csal_0352, Csal_0646, Csal_1290, Csal_2291, Csal_3191. Alternatively: Succinate semialdehyde + NADP+ + H2O <=> Succinate + NADPH + H+ (R00714, EC 1.2.1.16, 1.2.1.79). Catalysed by succinate-semialdehyde dehydrogenase / glutarate-semialdehyde dehydrogenase: Csal_0352, Csal_0646, Csal_1290, Csal_2291, Csal_3191.

## Further reactions
- L-Glutamate <=> Ammonia + 2-Oxoglutarate. L-Glutamate + NAD+ + H2O <=> 2-Oxoglutarate + Ammonia + NADH + H+ (R00243, EC 1.4.1.2). Catalysed by glutamate dehydrogenase: Csal_1340.
- L-Glutamate <=> Ammonia + 2-Oxoglutarate. L-Glutamate + NADP+ + H2O <=> 2-Oxoglutarate + Ammonia + NADPH + H+ (R00248, EC 1.4.1.13). Catalysed by glutamate synthase (NADPH) large chain: Csal_0615; glutamate synthase (NADPH) small chain: Csal_0616.
- L-Glutamine + 2-Oxoglutarate => L-Glutamate. 2 L-Glutamate + NADP+ <=> L-Glutamine + 2-Oxoglutarate + NADPH + H+ (R00114, EC 1.4.1.13). Catalysed by glutamate synthase (NADPH) large chain: Csal_0615; glutamate synthase (NADPH) small chain: Csal_0616.
- L-Glutamate => L-Glutamine. ATP + L-Glutamate + Ammonia <=> ADP + Orthophosphate + L-Glutamine (R00253, EC 6.3.1.2). Catalysed by glutamine synthetase: Csal_0243, Csal_0679, Csal_0777, Csal_1181, Csal_1192.
- L-Glutamine => Ammonia + L-Glutamate. L-Glutamine + H2O <=> L-Glutamate + Ammonia (R00256, EC 6.3.5.5). Catalysed by carbamoyl-phosphate synthase large subunit: Csal_3085; carbamoyl-phosphate synthase small subunit: Csal_3086.
- L-Glutamine => Carbamoyl phosphate. 2 ATP + L-Glutamine + HCO3- + H2O <=> 2 ADP + Orthophosphate + L-Glutamate + Carbamoyl phosphate (R00575, EC 6.3.5.5). Catalysed by carbamoyl-phosphate synthase large subunit: Csal_3085; carbamoyl-phosphate synthase small subunit: Csal_3086.
- 2-Oxoglutaramate => 2-Oxoglutarate. 2-Oxoglutaramate + H2O <=> 2-Oxoglutarate + Ammonia (R00269, EC 3.5.1.3). Catalysed by omega-amidase: Csal_1951.
- L-Glutamine => D-Glucosamine 6-phosphate. L-Glutamine + D-Fructose 6-phosphate <=> L-Glutamate + D-Glucosamine 6-phosphate (R00768, EC 2.6.1.16). Catalysed by glutamine---fructose-6-phosphate transaminase (isomerizing): Csal_3280.
- L-Glutamine => 5-Phosphoribosylamine. 5-Phosphoribosylamine + Diphosphate + L-Glutamate <=> L-Glutamine + 5-Phospho-alpha-D-ribose 1-diphosphate + H2O (R01072, EC 2.4.2.14). Catalysed by amidophosphoribosyltransferase: Csal_1267.
- (S)-1-Pyrroline-5-carboxylate <=> L-Glutamate. (S)-1-Pyrroline-5-carboxylate + NAD+ + 2 H2O <=> L-Glutamate + NADH + H+ (R00707, EC 1.2.1.88). Catalysed by RHH-type transcriptional regulator, proline utilization regulon repressor / proline dehydrogenase / delta 1-pyrroline-5-carboxylate dehydrogenase: Csal_1249.
- (S)-1-Pyrroline-5-carboxylate <=> L-Glutamate. (S)-1-Pyrroline-5-carboxylate + NADP+ + 2 H2O <=> L-Glutamate + NADPH + H+ (R00708, EC 1.2.1.88). Catalysed by RHH-type transcriptional regulator, proline utilization regulon repressor / proline dehydrogenase / delta 1-pyrroline-5-carboxylate dehydrogenase: Csal_1249.
- L-Alanine <=> Pyruvate. L-Alanine + 2-Oxoglutarate <=> Pyruvate + L-Glutamate (R00258, EC 2.6.1.2). Catalysed by alanine-synthesizing transaminase: Csal_1348.
- Pyruvate => L-Alanine. L-Alanine + NAD+ + H2O <=> Pyruvate + Ammonia + NADH + H+ (R00396, EC 1.4.1.1). Catalysed by alanine dehydrogenase: Csal_2966.
- 2-Oxosuccinamate => Oxaloacetate. 2-Oxosuccinamate + H2O <=> Oxaloacetate + Ammonia (R00348, EC 3.5.1.3). Catalysed by omega-amidase: Csal_1951.
- L-Aspartate <=> Oxaloacetate. L-Aspartate + 2-Oxoglutarate <=> Oxaloacetate + L-Glutamate (R00355, EC 2.6.1.1). Catalysed by aspartate aminotransferase: Csal_1034; aspartate aminotransferase: Csal_1320.
- L-Asparagine => L-Aspartate. L-Asparagine + H2O <=> L-Aspartate + Ammonia (R00485, EC 3.5.1.1). Catalysed by L-asparaginase: Csal_2037.
- L-Aspartate => N6-(1,2-Dicarboxyethyl)-AMP. GTP + IMP + L-Aspartate <=> GDP + Orthophosphate + N6-(1,2-Dicarboxyethyl)-AMP (R01135, EC 6.3.4.4). Catalysed by adenylosuccinate synthase: Csal_1282.
- N6-(1,2-Dicarboxyethyl)-AMP => Fumarate. N6-(1,2-Dicarboxyethyl)-AMP <=> Fumarate + AMP (R01083, EC 4.3.2.2). Catalysed by adenylosuccinate lyase: Csal_2446.
- L-Aspartate => N-Carbamoyl-L-aspartate. Carbamoyl phosphate + L-Aspartate <=> Orthophosphate + N-Carbamoyl-L-aspartate (R01397, EC 2.1.3.2). Catalysed by aspartate carbamoyltransferase catalytic subunit: Csal_0063.
- L-Aspartate => N-(L-Arginino)succinate. ATP + L-Citrulline + L-Aspartate <=> AMP + Diphosphate + N-(L-Arginino)succinate (R01954, EC 6.3.4.5). Catalysed by argininosuccinate synthase: Csal_2127.
- N-(L-Arginino)succinate => Fumarate. N-(L-Arginino)succinate <=> Fumarate + L-Arginine (R01086, EC 4.3.2.1). Catalysed by argininosuccinate lyase: Csal_3110.

Name of this pathway: Alanine, aspartate and glutamate metabolism - Chromohalobacter israelensis
KEGG pathway csa00250
Class: Metabolism > Amino acid metabolism
